L-kynurenine degradation in Salinivirga cyanobacteriivorans

Class: Amino-acid degradation. Proteins placed by automatic annotation (unreviewed entries).

Sub-pathway: L-alanine and anthranilate from L-kynurenine
Step 1 of 1: kynureninase (EC 3.7.1.3). Genes: kynU (L21SP5_00947, A0A0S2HX54)
  L-kynurenine + H2O = anthranilate + L-alanine + H(+) [RHEA:16813]
  3-hydroxy-L-kynurenine + H2O = 3-hydroxyanthranilate + L-alanine + H(+) [RHEA:25143]
